Pathway: DNA replication - Actinomadura parvosata subsp. kistnae
KEGG pathway noa03030
Organism: Actinomadura parvosata subsp. kistnae (Prokaryotes > Bacteria > Actinomycetota > Nonomuraea)
Genes are placed on KEGG's reference pathway by orthology. The organism may not use every step.
Only part of this genome's gene assignments is listed here.
Class: Genetic Information Processing > Replication and repair

[Genes]
BKM31_49680: DNA ligase (NAD(+)) LigA [K01972; EC 6.5.1.2]
BKM31_53305: DNA ligase (NAD(+)) LigA [K01972; EC 6.5.1.2]
BKM31_46210: replicative DNA helicase [K02314; EC 5.6.2.3]
BKM31_32535: DNA primase [K02316; EC 2.7.7.101]
BKM31_11945: DNA polymerase III subunit alpha [K02337; EC 2.7.7.7]
BKM31_28030: DNA polymerase III subunit alpha [K02337; EC 2.7.7.7]
BKM31_46020: DNA polymerase III subunit beta [K02338; EC 2.7.7.7]
BKM31_46275: DNA polymerase III subunit beta [K02338; EC 2.7.7.7]
BKM31_33375: DNA polymerase III subunit delta [K02340; EC 2.7.7.7]
BKM31_46845: DNA polymerase III subunit delta' [K02341; EC 2.7.7.7]
BKM31_28950: endonuclease [K02342; EC 2.7.7.7]
BKM31_46380: hypothetical protein [K02343; EC 2.7.7.7]
BKM31_35485: ribonuclease HII [K03470; EC 3.1.26.4]
BKM31_46505: ribonuclease HII [K03470; EC 3.1.26.4]
BKM31_00425: bifunctional RNase H/acid phosphatase [K22316; EC 3.1.26.4, 3.1.3.73]
